Pathway: DNA replication - Mesorhizobium opportunistum
KEGG pathway mop03030
Organism: Mesorhizobium opportunistum (Prokaryotes > Bacteria > Alphaproteobacteria > Mesorhizobium)
Projected from a reference pathway through KEGG orthologs, so not all of it need apply to this organism.
Class: Genetic Information Processing > Replication and repair

Genes
- Mesop_0894: DNA polymerase III, epsilon subunit [K02342; EC 2.7.7.7]
- Mesop_4085: DNA polymerase III, alpha subunit [K02337; EC 2.7.7.7]
- Mesop_0059: DNA polymerase III, subunits gamma and tau [K02343; EC 2.7.7.7]
- Mesop_4515: DNA polymerase III, delta prime subunit [K02341; EC 2.7.7.7]
- Mesop_0909: DNA polymerase III, delta subunit [K02340; EC 2.7.7.7]
- Mesop_5230: DNA polymerase III chi subunit HolC [K02339; EC 2.7.7.7]
- Mesop_0002: DNA polymerase III, beta subunit [K02338; EC 2.7.7.7]
- Mesop_3715: DNA polymerase III, beta subunit [K02338; EC 2.7.7.7]
- Mesop_5255: replicative DNA helicase [K02314; EC 5.6.2.3]
- Mesop_2449: DNA primase [K02316; EC 2.7.7.101]
- Mesop_3711: single-strand binding protein [K03111]
- Mesop_4181: single-strand binding protein [K03111]
- Mesop_5601: Ribonuclease H [K03469; EC 3.1.26.4]
- Mesop_5673: Ribonuclease H [K03470; EC 3.1.26.4]
- Mesop_1753: DNA polymerase I [K02335; EC 2.7.7.7]
- Mesop_3551: DNA ligase, NAD-dependent [K01972; EC 6.5.1.2]
